A KEGG organism pathway
Organism: Eubacterium siraeum V10Sc8a (Prokaryotes > Bacteria > Clostridia > unclassified Oscillospiraceae)
Derived from the reference map by orthology, which does not show that the pathway is active here.

Reaction sequence 1 (genes listed for only part of it):
Step 1: D-Glucose 1-phosphate => UDP-glucose. UTP + D-Glucose 1-phosphate <=> Diphosphate + UDP-glucose (R00289, EC 2.7.7.9). Catalysed by UTP--glucose-1-phosphate uridylyltransferase: ES1_07540.
Step 2: UDP-glucose => Amylose. Reaction R00292. No gene is listed for this step.
Step 3: From the substrate of step 1: D-Glucose 1-phosphate => ADP-glucose. ATP + D-Glucose 1-phosphate <=> Diphosphate + ADP-glucose (R00948, EC 2.7.7.27). Catalysed by glucose-1-phosphate adenylyltransferase: ES1_11150, ES1_11160.
Step 4: ADP-glucose => Amylose. ADP-glucose + Amylose <=> ADP + Amylose (R02421, EC 2.4.1.21). Catalysed by starch synthase: ES1_10280.
Step 5: Amylose <=> Starch (R02110, EC 2.4.1.18). Catalysed by 1,4-alpha-glucan branching enzyme: ES1_11140.

Reaction sequence 2:
Step 1: Starch => D-Glucose 1-phosphate. Starch + Orthophosphate <=> Amylose + D-Glucose 1-phosphate (R02111, EC 2.4.1.1). Catalysed by glycogen phosphorylase: ES1_08320, ES1_10570, ES1_19800; 4-alpha-glucanotransferase: ES1_08150, ES1_10560; pullulanase: ES1_10630.
Step 2: D-Glucose 1-phosphate <=> D-Glucose 6-phosphate (R08639, EC 5.4.2.2). Catalysed by phosphoglucomutase: ES1_08860.

Further reactions:
- D-Glucose 1-phosphate => CDP-glucose. CTP + D-Glucose 1-phosphate <=> Diphosphate + CDP-glucose (R00956, EC 2.7.7.33). Catalysed by glucose-1-phosphate cytidylyltransferase: ES1_22720.
- D-Glucose => D-Glucose 6-phosphate. ATP + D-Glucose <=> ADP + D-Glucose 6-phosphate (R00299, EC 2.7.1.2). Catalysed by glucokinase: ES1_01100, ES1_17470.
- D-Glucose 6-phosphate <=> D-Fructose 6-phosphate (R00771, EC 5.3.1.9). Catalysed by glucose-6-phosphate isomerase: ES1_14350.
- Cellobiose => D-Glucose. Cellobiose + H2O <=> 2 D-Glucose (R00306, EC 3.2.1.21). Catalysed by beta-glucosidase: ES1_09710, ES1_10160, ES1_20860.
- Cellobiose => D-Glucose 1-phosphate + D-Glucose. Cellobiose + Orthophosphate <=> D-Glucose 1-phosphate + D-Glucose (R00952, EC 2.4.1.20). Catalysed by cellobiose phosphorylase: ES1_01750.
- Cellulose => Cellodextrin. Cellulose + H2O <=> Cellulose + Cellodextrin (R11307, EC 3.2.1.4). Catalysed by endoglucanase: ES1_04480, ES1_10060, ES1_13800, ES1_21880, ES1_22160, ES1_22300, ES1_23790, ES1_24330, ES1_25010.
- Cellodextrin => Cellobiose + D-Glucose. Cellodextrin + (n-2) H2O <=> (n-2) D-Glucose + Cellobiose (R02887, EC 3.2.1.21). Catalysed by beta-glucosidase: ES1_09710, ES1_10160, ES1_20860.
- Cellodextrin <=> Cellobiose (R11308, EC 3.2.1.4). Catalysed by endoglucanase: ES1_04480, ES1_10060, ES1_13800, ES1_21880, ES1_22160, ES1_22300, ES1_23790, ES1_24330, ES1_25010.
- Starch <=> Dextrin + Maltose (R02112, EC 3.2.1.1, 3.2.1.133). Catalysed by alpha-amylase: ES1_10620; cyclomaltodextrinase / maltogenic alpha-amylase / neopullulanase: ES1_08330, ES1_19870.
- Maltose => D-Glucose + Amylose. Amylose + n D-Glucose <=> n Maltose (R05196, EC 2.4.1.25). Catalysed by 4-alpha-glucanotransferase: ES1_08150, ES1_10560.
- Cyclomaltodextrin => Maltodextrin. Cyclomaltodextrin + H2O <=> Maltodextrin (R03122, EC 3.2.1.54). Catalysed by cyclomaltodextrinase / maltogenic alpha-amylase / neopullulanase: ES1_08330, ES1_19870.
- Maltodextrin => Maltose. Maltodextrin + H2O <=> Maltose (R11262, EC 3.2.1.1, 3.2.1.133). Catalysed by alpha-amylase: ES1_10620; cyclomaltodextrinase / maltogenic alpha-amylase / neopullulanase: ES1_08330, ES1_19870.
- beta-D-Glucoside => D-Glucose. beta-D-Glucoside + H2O <=> D-Glucose + ROH (R03527, EC 3.2.1.21). Catalysed by beta-glucosidase: ES1_09710, ES1_10160, ES1_20860.

Name of this pathway: Starch and sucrose metabolism - Eubacterium siraeum V10Sc8a
KEGG pathway esr00500
Class: Metabolism > Carbohydrate metabolism

Modules complete in this genome:
- Glycogen degradation, glycogen => glucose-6P (M00855)
- Glycogen biosynthesis, glucose-1P => glycogen/starch (M00854)
